# Integrated stress response (ISR) signaling pathway - Utexia brackfieldae
KEGG pathway ubr04156
Organism: Utexia brackfieldae (Prokaryotes > Bacteria > other Gammaproteobacteria > Utexia)
Projected from a reference pathway through KEGG orthologs, so not all of it need apply to this organism.
Only part of this genome's gene assignments is listed here.
Class: Cellular Processes > Cell growth and death

Genes:
  dnaK (RHO15_01545): molecular chaperone DnaK [K04043]
  groL (RHO15_01400): chaperonin GroEL [K04077; EC 5.6.1.7]
  htpG (RHO15_08170): molecular chaperone HtpG [K04079]
